Lipoprotein biosynthesis (N-acyl transfer) in Sphingomonas prati

Class: Protein modification. Proteins placed by automatic annotation (unreviewed entries).

Member: apolipoprotein N-acyltransferase (EC 2.3.1.269). Genes: lnt (FHS99_001091, A0A7W9BRG3)
  N-terminal S-1,2-diacyl-sn-glyceryl-L-cysteinyl-[lipoprotein] + a glycerophospholipid = N-acyl-S-1,2-diacyl-sn-glyceryl-L-cysteinyl-[lipoprotein] + a 2-acyl-sn-glycero-3-phospholipid + H(+) [RHEA:48228]
